Fatty acid beta-oxidation in Marininema halotolerans

Class: Lipid metabolism. Proteins placed by automatic annotation (unreviewed entries).

Member: 3-hydroxyacyl-CoA dehydrogenase (EC 1.1.1.35). Genes: SAMN05444972_10180 (A0A1I6NSC0)
  a (3S)-3-hydroxyacyl-CoA + NAD(+) = a 3-oxoacyl-CoA + NADH + H(+) [RHEA:22432]
